Pathway: Glutathione metabolism - Rhizobium bangladeshense
KEGG pathway rban00480
Organism: Rhizobium bangladeshense (Prokaryotes > Bacteria > Alphaproteobacteria > Rhizobium)
Projected from a reference pathway through KEGG orthologs, so not all of it need apply to this organism.
Only part of this genome's gene assignments is listed here.
Class: Metabolism > Metabolism of other amino acids

[Glutathione biosynthesis, glutamate => glutathione (module M00118, complete in this genome)]
Step 1: L-Glutamate => gamma-L-Glutamyl-L-cysteine. ATP + L-Glutamate + L-Cysteine <=> ADP + Orthophosphate + gamma-L-Glutamyl-L-cysteine (R00894, EC 6.3.2.2). Catalysed by glutamate---cysteine ligase: J2J98_03925.
Step 2: gamma-L-Glutamyl-L-cysteine => Glutathione. ATP + gamma-L-Glutamyl-L-cysteine + Glycine <=> ADP + Orthophosphate + Glutathione (R00497, EC 6.3.2.3). Catalysed by glutathione synthase: gshB (J2J98_01585).

[Further reactions]
- 5-Oxoproline => L-Glutamate. ATP + 5-Oxoproline + 2 H2O <=> ADP + Orthophosphate + L-Glutamate (R00251, EC 3.5.2.9). Catalysed by 5-oxoprolinase (ATP-hydrolysing): J2J98_25270.
- NADPH + Glutathione disulfide => NADP+ + Glutathione. 2 Glutathione + NADP+ <=> Glutathione disulfide + NADPH + H+ (R00115, EC 1.8.1.7). Catalysed by glutathione reductase (NADPH): gor (J2J98_11900).
- Glutathione => Glutathione disulfide. Hydrogen peroxide + 2 Glutathione <=> Glutathione disulfide + 2 H2O (R00274, EC 1.11.1.9). Catalysed by glutathione peroxidase: J2J98_07950.
- Glutathione => Cys-Gly + L-Glutamate. Glutathione + H2O <=> Cys-Gly + L-Glutamate (R00494, EC 3.4.19.13). Catalysed by gamma-glutamyltranspeptidase / glutathione hydrolase: ggt (J2J98_17975), J2J98_20645.
- Cys-Gly => Glycine + L-Cysteine. Cys-Gly + H2O <=> L-Cysteine + Glycine (R00899, EC 3.4.11.1, 3.4.11.2). Catalysed by leucyl aminopeptidase: J2J98_01080, J2J98_07285; aminopeptidase N: pepN (J2J98_06480).
- Glutathione + L-Amino acid => (5-L-Glutamyl)-L-amino acid + Cys-Gly. Glutathione + L-Amino acid <=> Cys-Gly + (5-L-Glutamyl)-L-amino acid (R01262, EC 2.3.2.2). Catalysed by gamma-glutamyltranspeptidase / glutathione hydrolase: ggt, J2J98_20645.
- RX + Glutathione => R-S-Glutathione. RX + Glutathione <=> Halide + R-S-Glutathione (R03522, EC 2.5.1.18). Catalysed by glutathione S-transferase: J2J98_01400, J2J98_01520, J2J98_04940, J2J98_05265, J2J98_05650, J2J98_05700, J2J98_06045, J2J98_06380, J2J98_07390, J2J98_11630, J2J98_12150, J2J98_20415, J2J98_24780, J2J98_28185.
- R-S-Glutathione => R-S-Cysteinylglycine + L-Glutamate. R-S-Glutathione + H2O <=> R-S-Cysteinylglycine + L-Glutamate (R03916, EC 2.3.2.2). Catalysed by gamma-glutamyltranspeptidase / glutathione hydrolase: ggt, J2J98_20645.
- R-S-Cysteinylglycine => S-Substituted L-cysteine + Glycine. R-S-Cysteinylglycine + H2O <=> S-Substituted L-cysteine + Glycine (R04951, EC 3.4.11.1, 3.4.11.2). Catalysed by leucyl aminopeptidase: J2J98_01080, J2J98_07285; aminopeptidase N: pepN.
- Glutathione <=> Cys-Gly + 5-Oxoproline (R11861, EC 4.3.2.7). Catalysed by glutathione-specific gamma-glutamylcyclotransferase: J2J98_19345, J2J98_22310.
- Glutathione => Glutathione disulfide. 2 Glutathione + ROOH <=> Glutathione disulfide + H2O + ROH (R12578, EC 1.11.1.27). Catalysed by glutaredoxin/glutathione-dependent peroxiredoxin: J2J98_04795.
- NADP+ => NADPH. Isocitrate + NADP+ <=> 2-Oxoglutarate + CO2 + NADPH + H+ (R00267, EC 1.1.1.42). Catalysed by isocitrate dehydrogenase: J2J98_11620, J2J98_27000.
- NADP+ => NADPH. 6-Phospho-D-gluconate + NADP+ <=> D-Ribulose 5-phosphate + CO2 + NADPH + H+ (R01528, EC 1.1.1.44). Catalysed by 6-phosphogluconate dehydrogenase: gndA (J2J98_12360), gnd (J2J98_17705).
- NADP+ => NADPH. beta-D-Glucose 6-phosphate + NADP+ <=> D-Glucono-1,5-lactone 6-phosphate + NADPH + H+ (R02736, EC 1.1.1.363, 1.1.1.49). Catalysed by glucose-6-phosphate 1-dehydrogenase: zwf (J2J98_03515), J2J98_05860.
- L-Ornithine => Putrescine. L-Ornithine <=> Putrescine + CO2 (R00670, EC 4.1.1.17). Catalysed by ornithine decarboxylase: J2J98_18470.

[Modules complete in this genome]
- Glutathione biosynthesis, glutamate => glutathione (M00118)
